# Methane metabolism - Rickettsia conorii
KEGG pathway rco00680
Organism: Rickettsia conorii (Prokaryotes > Bacteria > Alphaproteobacteria > Rickettsia)
Derived from the reference map by orthology, which does not show that the pathway is active here.
Class: Metabolism > Energy metabolism

Methane is metabolized principally by methanotrophs and methanogens in the global carbon cycle. Methanotrophs consume methane as the only source of carbon, while methanogens produce methane as a metabolic byproduct. Methylotrophs, which are microorganisms that can obtain energy for growth by oxidizing one-carbon compounds, such as methanol and methane, are situated between methanotrophs and methanogens. Methanogens can obtain energy for growth by converting a limited number of substrates to methane under anaerobic conditions. Three types of methanogenic pathways are known: CO2 to methane, methanol to methane, and acetate to methane. Methanogens use 2-mercaptoethanesulfonate (CoM; coenzyme M) as the terminal methyl carrier in methanogenesis and have four enzymes for CoM biosynthesis. Coenzyme B-Coenzyme M heterodisulfide reductase (Hdr), requiring for the final reaction steps of methanogenic pathway, is divided into two types: cytoplasmic HdrABC in most methanogens and membrane-bound HdrED in Methanosarcina species. In methanotrophs and methyltrophs methane is oxidized to form formaldehyde, which is at the diverging point for further oxidation to CO2 for energy source and assimilation for biosynthesis. There are three pathways that convert formaldehyde to C2 or C3 compounds: serine pathway, ribulose monophosphate pathway, and xylulose monophosphate pathway. The first two pathways are found in prokaryotes and the third is found in yeast. As a special case of methylotrophs, various amines can be used as carbon sources in trimethylamine metabolism.

Reactions
* Glycine => L-Serine. 5,10-Methylenetetrahydrofolate + Glycine + H2O <=> Tetrahydrofolate + L-Serine (R00945, EC 2.1.2.1). Catalysed by glycine hydroxymethyltransferase: glyA (RC1146).
* Oxaloacetate => (S)-Malate. (S)-Malate + NAD+ <=> Oxaloacetate + NADH + H+ (R00342, EC 1.1.1.37). Catalysed by malate dehydrogenase: mdh (RC0520).
* Acetate <=> Acetyl phosphate. ATP + Acetate <=> ADP + Acetyl phosphate (R00315, EC 2.7.2.1). Catalysed by acetate kinase: RC0148, RC0149, RC0150.
* Acetyl phosphate <=> Acetyl-CoA. Acetyl-CoA + Orthophosphate <=> CoA + Acetyl phosphate (R00230, EC 2.3.1.8). Catalysed by phosphate acetyltransferase: RC0147.
* (2R)-3-Sulfolactate => 3-Sulfopyruvate. (2R)-3-Sulfolactate + NAD+ <=> 3-Sulfopyruvate + NADH + H+ (R07136, EC 1.1.1.37). Catalysed by malate dehydrogenase: mdh.
* L-Serine => 5,10-Methylenetetrahydromethanopterin. L-Serine + 5,6,7,8-Tetrahydromethanopterin <=> 5,10-Methylenetetrahydromethanopterin + Glycine + H2O (R09099, EC 2.1.2.1). Catalysed by glycine hydroxymethyltransferase: glyA.

Compounds on the reference map, across all species
CO2; Pyruvate; Acetyl-CoA; Acetate; Oxaloacetate; Glycine; Glyoxylate; Formate; L-Serine; Formaldehyde; Phosphoenolpyruvate; L-Tyrosine; D-Fructose 6-phosphate; Tetrahydrofolate; Glycerone phosphate; D-Glyceraldehyde 3-phosphate; Methanol; 5,10-Methylenetetrahydrofolate; (S)-Malate; Hydroxypyruvate; Glycerone; 3-Phospho-D-glycerate; D-Ribulose 5-phosphate; Methylamine; Acetyl phosphate; D-Xylulose 5-phosphate; CO; D-Glycerate; 2-Oxoadipate; D-Fructose 1,6-bisphosphate; Tyramine; Dimethylamine; Trimethylamine; Sulfoacetaldehyde; 2-Phospho-D-glycerate; Methanofuran; Coenzyme F420; Formylmethanofuran; O-Phospho-L-serine; S-Formylglutathione; N-Methyl-L-glutamate; Reduced coenzyme F420; Trimethylamine N-oxide; 5,6,7,8-Tetrahydromethanopterin; 5-Formyl-5,6,7,8-tetrahydromethanopterin; Methane; 3-Phosphonooxypyruvate; Coenzyme M; 2-(Methylthio)ethanesulfonate; 5,10-Methenyltetrahydromethanopterin; L-Malyl-CoA; 5,10-Methylenetetrahydromethanopterin; 5-Methyl-5,6,7,8-tetrahydromethanopterin; Coenzyme B; 5-Amino-6-(1-D-ribitylamino)uracil; Coenzyme M 7-mercaptoheptanoylthreonine-phosphate heterodisulfide; 3-Sulfopyruvate; D-arabino-Hex-3-ulose 6-phosphate; (2R)-O-Phospho-3-sulfolactate; (2R)-3-Sulfolactate; S-(Hydroxymethyl)glutathione; (R)-(Homo)2-citrate; 2-Oxopimelate; 2-Oxosuberate; 7-Oxoheptanoic acid; 7-Mercaptoheptanoic acid; 7-Mercaptoheptanoylthreonine; (-)-threo-Iso(homo)2-citrate; (R)-(Homo)3-citrate; (-)-threo-Iso(homo)3-citrate; 5-Methyl-H4SPT; Tetrahydrosarcinapterin; Coenzyme F420-3; Coenzyme F420-1; Coenzyme F420-0; 7,8-Didemethyl-8-hydroxy-5-deazariboflavin; (2S)-Lactyl-2-diphospho-5'-guanosine; (2S)-2-Phospholactate; cis-(Homo)2-aconitate; cis-(Homo)3-aconitate; gamma-Glutamyltyramine; (5-Formylfuran-3-yl)methyl phosphate; [5-(Aminomethyl)furan-3-yl]methyl phosphate; [5-(Aminomethyl)furan-3-yl]methyl diphosphate; (4-{4-[2-(gamma-L-Glutamylamino)ethyl]phenoxymethyl}furan-2-yl)methanamine; 5-Amino-5-(4-hydroxybenzyl)-6-(D-ribitylimino)-5,6-dihydrouracil; Dehydro coenzyme F420-0; Enolpyruvoyl-2-diphospho-5'-guanosine

Related pathways
* Glycolysis / Gluconeogenesis; Glycine, serine and threonine metabolism; Lysine biosynthesis; Glyoxylate and dicarboxylate metabolism; Other carbon fixation pathways; Folate biosynthesis; Nitrogen metabolism
